FMN biosynthesis in Ameyamaea chiangmaiensis

Class: Cofactor biosynthesis. Proteins placed by automatic annotation (unreviewed entries).

Sub-pathway: FMN from riboflavin (ATP route)
Step 1 of 1: riboflavin kinase (EC 2.7.1.26); FAD synthase (EC 2.7.7.2). Genes: HUK82_12665 (A0A850PG47)
  riboflavin + ATP = FMN + ADP + H(+) [RHEA:14357]
  FMN + ATP + H(+) = FAD + diphosphate [RHEA:17237]
